Synthesis of DNA

Organism: Panicum hallii ("FIL2")
Source: Plant Reactome R-PHA-9675868; GO: DNA replication (GO:0006260)

Inferred computationally, by protein orthology, from the curated rice pathway; names of forms and residue numbers follow that pathway's proteins.

Parent pathway: S phase
Child pathways:
- DNA replication Initiation (followed by: DNA strand Elongation)
- DNA strand Elongation (followed by: Maturation)
- Maturation

Members (sub-pathways included) (33): GQ55_1G409100, GQ55_1G423500, GQ55_1G427900, GQ55_2G374400, GQ55_2G485900, GQ55_3G015300, GQ55_3G045200, GQ55_3G064700, GQ55_3G069000, GQ55_3G086300, GQ55_3G108700, GQ55_3G187700, GQ55_3G231400, GQ55_3G246700, GQ55_3G435100, GQ55_4G032700, GQ55_5G077800, GQ55_5G286300, GQ55_5G435000, GQ55_5G514900, GQ55_5G520000, GQ55_6G118600, GQ55_6G221400, GQ55_7G114300, GQ55_7G250200, GQ55_7G262400, GQ55_8G016100, GQ55_8G053400, GQ55_8G144100, GQ55_8G208700, GQ55_9G055300, GQ55_9G203200, GQ55_9G630300